Thiamine metabolism - Leptospira milleri
KEGG pathway lmil00730
Organism: Leptospira milleri (Prokaryotes > Bacteria > Spirochaetota > Leptospira)
Genes are placed on KEGG's reference pathway by orthology. The organism may not use every step.
Only part of this genome's gene assignments is listed here.
Class: Metabolism > Metabolism of cofactors and vitamins

Thiamine salvage pathway, HMP/HET => TMP (module M00899, complete in this genome)
1. 5-(2-Hydroxyethyl)-4-methylthiazole => 4-Methyl-5-(2-phosphooxyethyl)thiazole. ATP + 5-(2-Hydroxyethyl)-4-methylthiazole <=> ADP + 4-Methyl-5-(2-phosphooxyethyl)thiazole (R04448, EC 2.7.1.50). Catalysed by hydroxyethylthiazole kinase: thiM (AB3N58_12685).
2. New starting compound: 4-Amino-5-hydroxymethyl-2-methylpyrimidine => 4-Amino-2-methyl-5-(phosphooxymethyl)pyrimidine. ATP + 4-Amino-5-hydroxymethyl-2-methylpyrimidine <=> ADP + 4-Amino-2-methyl-5-(phosphooxymethyl)pyrimidine (R03471, EC 2.7.1.49). Catalysed by hydroxymethylpyrimidine/phosphomethylpyrimidine kinase: thiD (AB3N58_02535).
3. 4-Amino-2-methyl-5-(phosphooxymethyl)pyrimidine => 4-Amino-5-hydroxymethyl-2-methylpyrimidine diphosphate. ATP + 4-Amino-2-methyl-5-(phosphooxymethyl)pyrimidine <=> ADP + 4-Amino-5-hydroxymethyl-2-methylpyrimidine diphosphate (R04509, EC 2.7.4.7). Catalysed by hydroxymethylpyrimidine/phosphomethylpyrimidine kinase: thiD.
4. 4-Amino-5-hydroxymethyl-2-methylpyrimidine diphosphate + 4-Methyl-5-(2-phosphooxyethyl)thiazole => Thiamin monophosphate. 4-Amino-5-hydroxymethyl-2-methylpyrimidine diphosphate + 4-Methyl-5-(2-phosphooxyethyl)thiazole <=> Diphosphate + Thiamin monophosphate (R03223, EC 2.5.1.3). Catalysed by thiamine-phosphate pyrophosphorylase: thiE (AB3N58_12690).

Thiamine biosynthesis, archaea, AIR (+ NAD+) => TMP/TPP (module M00896, partly present)
1. Glycine + NAD+ => ADP-5-ethyl-4-methylthiazole-2-carboxylate. Reaction R12026.
2. ADP-5-ethyl-4-methylthiazole-2-carboxylate => 2-(2-Carboxy-4-methylthiazol-5-yl)ethyl phosphate. Reaction R10711.
3. New starting compound: Aminoimidazole ribotide => 4-Amino-2-methyl-5-(phosphooxymethyl)pyrimidine. Aminoimidazole ribotide + S-Adenosyl-L-methionine <=> 4-Amino-2-methyl-5-(phosphooxymethyl)pyrimidine + 5'-Deoxyadenosine + L-Methionine + Formate + CO (R03472, EC 4.1.99.17). Catalysed by phosphomethylpyrimidine synthase: thiC (AB3N58_10720).
4. 4-Amino-2-methyl-5-(phosphooxymethyl)pyrimidine => 4-Amino-5-hydroxymethyl-2-methylpyrimidine diphosphate. Reaction R04509 (thiD), as in step 3 of module M00899.
5. 4-Amino-5-hydroxymethyl-2-methylpyrimidine diphosphate + 2-(2-Carboxy-4-methylthiazol-5-yl)ethyl phosphate => Thiamin monophosphate. 4-Amino-5-hydroxymethyl-2-methylpyrimidine diphosphate + 2-(2-Carboxy-4-methylthiazol-5-yl)ethyl phosphate <=> Thiamin monophosphate + Diphosphate + CO2 (R10712, EC 2.5.1.3). Catalysed by thiamine-phosphate pyrophosphorylase: thiE.
6. Thiamin monophosphate => Thiamin diphosphate. ATP + Thiamin monophosphate <=> ADP + Thiamin diphosphate (R00617, EC 2.7.4.16). Catalysed by thiamine-monophosphate kinase: thiL (AB3N58_06215).

Further reactions
- Thiamin monophosphate => Thiamine. Thiamin monophosphate + H2O <=> Thiamine + Orthophosphate (R02135, EC 3.1.3.100). Catalysed by ribosome biogenesis GTPase / thiamine phosphate phosphatase: rsgA (AB3N58_13365).
- Thiamin diphosphate => Thiamin monophosphate. Thiamin diphosphate + H2O <=> Thiamin monophosphate + Orthophosphate (R00615, EC 3.6.1.-). Catalysed by ribosome biogenesis GTPase / thiamine phosphate phosphatase: rsgA.
- D-Glyceraldehyde 3-phosphate + Pyruvate => 1-Deoxy-D-xylulose 5-phosphate. Pyruvate + D-Glyceraldehyde 3-phosphate <=> 1-Deoxy-D-xylulose 5-phosphate + CO2 (R05636, EC 2.2.1.7). Catalysed by 1-deoxy-D-xylulose-5-phosphate synthase: dxs (AB3N58_12155).

Modules complete in this genome
- Thiamine salvage pathway, HMP/HET => TMP (M00899)
